MapMan bin: Amino acid metabolism > degradation > gamma-aminobutyrate (GABA) > succinate formation > NAD-dependent succinic semialdehyde dehydrogenase
Species: Micromonas commoda
Database: MapMan bin assignment (PLAZA 5.0)
Identifier: 4.2.2.2.1
Parent bin: Amino acid metabolism > degradation > gamma-aminobutyrate (GABA) > succinate formation

Genes assigned to this bin (1):
- MCO16G663
